Pathway: Sulfur metabolism - Thiosulfativibrio zosterae
KEGG pathway tzo00920
Organism: Thiosulfativibrio zosterae (Prokaryotes > Bacteria > other Gammaproteobacteria > Thiosulfativibrio)
The steps and any description are KEGG's general ones. This genome's genes are matched to them by orthology.
Class: Metabolism > Energy metabolism

[Reactions]
* Sulfite <=> Hydrogen sulfide. Hydrogen sulfide + 3 NADP+ + 3 H2O <=> Sulfite + 3 NADPH + 3 H+ (R00858, EC 1.8.1.2). Catalysed by sulfite reductase (NADPH) flavoprotein alpha-component: THMIRHAT_03150.
* L-Serine => O-Acetyl-L-serine. L-Serine + Acetyl-CoA <=> O-Acetyl-L-serine + CoA (R00586, EC 2.3.1.30). Catalysed by serine O-acetyltransferase: cysE (THMIRHAT_07130).
* Thiosulfate => Sulfate. Thiosulfate + 5 H2O + 8 Ferricytochrome c <=> 2 Sulfate + 8 Ferrocytochrome c + 10 H+ (R10151). Catalysed by L-cysteine S-thiosulfotransferase: soxA (THMIRHAT_06950); L-cysteine S-thiosulfotransferase: THMIRHAT_06980; S-sulfosulfanyl-L-cysteine sulfohydrolase: soxB (THMIRHAT_11840); sulfane dehydrogenase subunit SoxC: soxC (THMIRHAT_20860); sulfur-oxidizing protein SoxY: soxY (THMIRHAT_06970); sulfur-oxidizing protein SoxZ: THMIRHAT_06960; S-disulfanyl-L-cysteine oxidoreductase SoxD: THMIRHAT_20850.
* Hydrogen sulfide => Sulfur. Hydrogen sulfide + 2 Ferricytochrome c <=> Sulfur + 2 Ferrocytochrome c + 2 H+ (R09499, EC 1.8.2.3). Catalysed by sulfide dehydrogenase [flavocytochrome c] flavoprotein chain: fccB-2_1 (THMIRHAT_07270), fccB-2_2 (THMIRHAT_11110), fccB-2_3 (THMIRHAT_19250); cytochrome subunit of sulfide dehydrogenase: THMIRHAT_07280, THMIRHAT_19260.
* O-Succinyl-L-homoserine + Hydrogen sulfide => Succinate + L-Homocysteine. O-Succinyl-L-homoserine + Hydrogen sulfide <=> L-Homocysteine + Succinate (R01288, EC 2.5.1.-). Catalysed by O-succinylhomoserine sulfhydrylase: metZ (THMIRHAT_16960).
* Hydrogen sulfide => Polysulfide. n Hydrogen sulfide + n Quinone <=> Polysulfide + n Hydroquinone (R10152, EC 1.8.5.4). Catalysed by sulfide:quinone oxidoreductase: THMIRHAT_12270, sqr (THMIRHAT_12880).
* S-Sulfanylglutathione => Sulfite. S-Sulfanylglutathione + Oxygen + H2O <=> Glutathione + Sulfite (R08678, EC 1.13.11.18). Catalysed by sulfur dioxygenase: THMIRHAT_14480.
* Thiosulfate => Sulfite. Thiosulfate + Cyanide ion <=> Sulfite + Thiocyanate (R01931, EC 2.8.1.1). Catalysed by thiosulfate/3-mercaptopyruvate sulfurtransferase: THMIRHAT_11170, THMIRHAT_11970, sseA1 (THMIRHAT_22120).
* L-Homoserine => O-Succinyl-L-homoserine. Succinyl-CoA + L-Homoserine <=> CoA + O-Succinyl-L-homoserine (R01777, EC 2.3.1.46). Catalysed by homoserine O-acetyltransferase/O-succinyltransferase: metX (THMIRHAT_03620).

[Modules complete in this genome]
* Sulfur oxidation, SOX system, thiosulfate => sulfate (M00595)
* Sulfide oxidation, sulfide => sulfur (M00985)
